Organism: Mangrovibacillus cuniculi. Proteins placed by automatic annotation (unreviewed entries).

Member: glucose-1-phosphate adenylyltransferase (EC 2.7.7.27). Genes: glgC (G8O30_10260, A0A7S8CEH3)
  alpha-D-glucose 1-phosphate + ATP + H(+) = ADP-alpha-D-glucose + diphosphate [RHEA:12120]
Member: starch synthase (EC 2.4.1.21). Genes: glgA (G8O30_10250, A0A7S8CC94)
  [(1->4)-alpha-D-glucosyl](n) + ADP-alpha-D-glucose = [(1->4)-alpha-D-glucosyl](n+1) + ADP + H(+) [RHEA:18189]
Other members. Genes: glgB (G8O30_10265, A0A7S8CCA0)

Pathway: glycogen biosynthesis (glycan biosynthesis) in Mangrovibacillus cuniculi.
